A KEGG organism pathway
Organism: Sporomusa sphaeroides (Prokaryotes > Bacteria > other Bacillota > Sporomusa)
Genes are placed on KEGG's reference pathway by orthology. The organism may not use every step.

Interactions and regulation (reference wiring, genes placed by orthology)
- Key: -> activation, -| inhibition, => induced expression, =| repressed expression, --- binding, -+- dissociation, ..> indirect effect, -/- lost interaction, ... state change.
- cheB_1 -> spo0A (phosphorylation)

Genes
- hfq (SPSPH_018220): (GenBank) RNA-binding protein Hfq [K03666]
- trpE (SPSPH_022830): (GenBank) Anthranilate synthase component 1 [K01657; EC 4.1.3.27]
- pabA_2 (SPSPH_022820): (GenBank) Aminodeoxychorismate synthase component 2 [K01658; EC 4.1.3.27]
- walR (SPSPH_002180): (GenBank) Transcriptional regulatory protein WalR [K07667]
- kdpE (SPSPH_008310): (GenBank) KDP operon transcriptional regulatory protein KdpE [K07667]
- SPSPH_047290: hypothetical protein [K20527; EC 7.4.2.8]
- SPSPH_047320: hypothetical protein [K20528]
- SPSPH_047280: hypothetical protein [K20529]
- virB4 (SPSPH_047270): (GenBank) Type IV secretion system protein virB4 [K20530; EC 7.4.2.8]
- SPSPH_047260: hypothetical protein [K20266]
- SPSPH_047240: hypothetical protein [K07344]
- SPSPH_047310: hypothetical protein [K20531]
- SPSPH_047230: hypothetical protein [K20532]
- SPSPH_047300: hypothetical protein [K20533]
- braC_1 (SPSPH_002480): (GenBank) Leucine-, isoleucine-, valine-, threonine-, and alanine-binding protein [K01999]
- braC_2 (SPSPH_010170): (GenBank) Leucine-, isoleucine-, valine-, threonine-, and alanine-binding protein [K01999]
- SPSPH_021990: Leu/Ile/Val-binding protein [K01999]
- livK_1 (SPSPH_038570): (GenBank) Leucine-specific-binding protein [K01999]
- livK_2 (SPSPH_046340): (GenBank) Leucine-specific-binding protein [K01999]
- braC_3 (SPSPH_046350): (GenBank) Leucine-, isoleucine-, valine-, threonine-, and alanine-binding protein [K01999]
- livH (SPSPH_046330): (GenBank) High-affinity branched-chain amino acid transport system permease protein LivH [K01997]
- SPSPH_046320: hypothetical protein [K01998]
- lptB_2 (SPSPH_046310): (GenBank) Lipopolysaccharide export system ATP-binding protein LptB [K01995]
- livF (SPSPH_046300): (GenBank) High-affinity branched-chain amino acid transport ATP-binding protein LivF [K01996]
- lcfB (SPSPH_012840): (GenBank) Long-chain-fatty-acid--CoA ligase [K01897; EC 6.2.1.3]
- glxR (SPSPH_002210): (GenBank) CRP-like cAMP-activated global transcriptional regulator [K10914]
- crp_1 (SPSPH_009810): (GenBank) CRP-like cAMP-activated global transcriptional regulator [K10914]
- crp_2 (SPSPH_034130): (GenBank) cAMP-activated global transcriptional regulator CRP [K10914]
- ribD (SPSPH_021570): (GenBank) Riboflavin biosynthesis protein RibD [K11752; EC 3.5.4.26, 1.1.1.193]
- SPSPH_019800: hypothetical protein [K09936]
- oppF_2 (SPSPH_036620): (GenBank) Oligopeptide transport ATP-binding protein OppF [K10823]
- appA_1 (SPSPH_006530): (GenBank) Oligopeptide-binding protein AppA [K02035]
- appA_2 (SPSPH_022470): (GenBank) Oligopeptide-binding protein AppA [K02035]
- appA_3 (SPSPH_025250): (GenBank) Oligopeptide-binding protein AppA [K02035]
- appA_4 (SPSPH_036410): (GenBank) Oligopeptide-binding protein AppA [K02035]
- dppA (SPSPH_036470): (GenBank) Periplasmic dipeptide transport protein [K02035]
- appA_5 (SPSPH_036610): (GenBank) Oligopeptide-binding protein AppA [K02035]
- nikB_1 (SPSPH_003000): (GenBank) Nickel transport system permease protein NikB [K02033]
- dppB_1 (SPSPH_006540): (GenBank) Dipeptide transport system permease protein DppB [K02033]
- gsiC_1 (SPSPH_025240): (GenBank) Glutathione transport system permease protein GsiC [K02033]
- dppB_2 (SPSPH_036400): (GenBank) Dipeptide transport system permease protein DppB [K02033]
- gsiC_2 (SPSPH_036480): (GenBank) Glutathione transport system permease protein GsiC [K02033]
- dppC_1 (SPSPH_006550): (GenBank) Dipeptide transport system permease protein DppC [K02034]
- dppC_2 (SPSPH_025230): (GenBank) Dipeptide transport system permease protein DppC [K02034]
- oppC (SPSPH_036390): (GenBank) Oligopeptide transport system permease protein OppC [K02034]
- gsiD_1 (SPSPH_036490): (GenBank) Glutathione transport system permease protein GsiD [K02034]
- gsiD_2 (SPSPH_036640): (GenBank) Glutathione transport system permease protein GsiD [K02034]
- oppD_1 (SPSPH_003020): (GenBank) Oligopeptide transport ATP-binding protein OppD [K02031]
- oppD_2 (SPSPH_006560): (GenBank) Oligopeptide transport ATP-binding protein OppD [K02031]
- SPSPH_025220: putative ABC transporter ATP-binding protein [K02031]
- cntD_2 (SPSPH_036100): (GenBank) Metal-staphylopine import system ATP-binding protein CntD [K02031]
- ddpD (SPSPH_036380): (GenBank) putative D,D-dipeptide transport ATP-binding protein DdpD [K02031]
- gsiA_2 (SPSPH_036500): (GenBank) Glutathione import ATP-binding protein GsiA [K02031]
- oppD_3 (SPSPH_036630): (GenBank) Oligopeptide transport ATP-binding protein OppD [K02031]
- oppF_1 (SPSPH_003030): (GenBank) Oligopeptide transport ATP-binding protein OppF [K02032]
- nikE_1 (SPSPH_006570): (GenBank) Nickel import system ATP-binding protein NikE [K02032]
- nikE_2 (SPSPH_025210): (GenBank) Nickel import system ATP-binding protein NikE [K02032]
- yidC2 (SPSPH_046640): (GenBank) Membrane protein insertase YidC 2 [K03217]
- secE (SPSPH_004510): (GenBank) Protein translocase subunit SecE [K03073]
- secG (SPSPH_030240): (GenBank) putative protein-export membrane protein SecG [K03075]
- secY (SPSPH_004850): (GenBank) Protein translocase subunit SecY [K03076]
- SPSPH_020310: hypothetical protein [K03210]
- secA (SPSPH_030810): (GenBank) Protein translocase subunit SecA [K03070; EC 7.4.2.8]
- ftsY (SPSPH_016860): (GenBank) Signal recognition particle receptor FtsY [K03110]
- ffh (SPSPH_016880): (GenBank) Signal recognition particle protein [K03106; EC 3.6.5.4]
- cheB_1 (SPSPH_002660): (GenBank) Protein-glutamate methylesterase/protein-glutamine glutaminase [K02490]
- spo0A (SPSPH_018230): (GenBank) Stage 0 sporulation protein A [K07699]
- SPSPH_003570: hypothetical protein [K01114; EC 3.1.4.3]

This pathway is Quorum sensing - Sporomusa sphaeroides.
KEGG pathway ssph02024
Class: Cellular Processes > Cellular community - prokaryotes

Quorum sensing (QS) is a regulatory system that allows bacteria to share information about cell density and adjust gene expression accordingly. All QS bacteria produce and release chemical signal molecules called autoinducers (AIs) that increase in concentration as a function of cell density. The most commonly studied AIs belong to one of the following three categories: acylated homoserine lactones, also referred to as AI-1, used by Gram-negative bacteria; peptide signals, used by Gram-positive bacteria; and AI-2, used by both Gram-negative and Gram-positive bacteria. QS can be divided into at least 4 steps: production of AIs by the bacterial cell; release of AIs, either actively or passively, into the surrounding environment; recognition of AIs by specific receptors; and leading to changes in gene regulation once they exceed a threshold concentration. The processes controlled by QS include virulence, competence, conjugation, antibiotic production, motility, sporulation, and biofilm formation.
